Na+-translocating Fd:NADH oxidoreductase in Variibacter gotjawalensis GJW-30

Genome GCF_002355335.1 (Alphaproteobacteria); 1 of 6 orthologous groups present.

- RnfB, Na+-translocating ferredoxin:NAD+ oxidoreductase RNF, RnfB subunit (COG2878; EC 7.2.1.2): GJW30_RS00095 (WP_096350286.1, 543 aa)
Not found in this genome: RnfA (COG4657), RnfC (COG4656), RnfD (COG4658), RnfE (COG4660), RnfG (COG4659)
